A KEGG organism pathway
Organism: Fulvitalea axinellae (Prokaryotes > Bacteria > Bacteroidota > Fulvitalea)
The steps and any description are KEGG's general ones. This genome's genes are matched to them by orthology.

[Reaction sequence 1]
1) Phosphatidylethanolamine => Phosphatidyl-N-methylethanolamine. S-Adenosyl-L-methionine + Phosphatidylethanolamine <=> S-Adenosyl-L-homocysteine + Phosphatidyl-N-methylethanolamine (R02056, EC 2.1.1.17). Catalysed by phosphatidylethanolamine/phosphatidyl-N-methylethanolamine N-methyltransferase: FUAX_23730.
2) Phosphatidyl-N-methylethanolamine => Phosphatidyl-N-dimethylethanolamine. S-Adenosyl-L-methionine + Phosphatidyl-N-methylethanolamine <=> S-Adenosyl-L-homocysteine + Phosphatidyl-N-dimethylethanolamine (R03424, EC 2.1.1.71). Catalysed by phosphatidylethanolamine/phosphatidyl-N-methylethanolamine N-methyltransferase: FUAX_23730.
3) Phosphatidyl-N-dimethylethanolamine => Phosphatidylcholine. S-Adenosyl-L-methionine + Phosphatidyl-N-dimethylethanolamine <=> S-Adenosyl-L-homocysteine + Phosphatidylcholine (R01320, EC 2.1.1.71). Catalysed by phosphatidylethanolamine/phosphatidyl-N-methylethanolamine N-methyltransferase: FUAX_23730.

[Reaction sequence 2]
1) Phosphatidate => CDP-diacylglycerol. CTP + Phosphatidate <=> Diphosphate + CDP-diacylglycerol (R01799, EC 2.7.7.41). Catalysed by phosphatidate cytidylyltransferase: FUAX_04190.
2) CDP-diacylglycerol => Phosphatidylserine. CDP-diacylglycerol + L-Serine <=> CMP + Phosphatidylserine (R01800, EC 2.7.8.8). Catalysed by CDP-diacylglycerol---serine O-phosphatidyltransferase: pssA (FUAX_02940).
3) Phosphatidylserine => Phosphatidylethanolamine. Phosphatidylserine <=> Phosphatidylethanolamine + CO2 (R02055, EC 4.1.1.65). Catalysed by phosphatidylserine decarboxylase: psd_1 (FUAX_04170), psd_2 (FUAX_30240).

[Further reactions]
  sn-Glycero-3-phosphocholine => sn-Glycerol 3-phosphate + Choline. sn-Glycero-3-phosphocholine + H2O <=> Choline + sn-Glycerol 3-phosphate (R01030, EC 3.1.4.46). Catalysed by glycerophosphoryl diester phosphodiesterase: FUAX_10030, glpQ (FUAX_31900), FUAX_40470.
  sn-Glycerol 3-phosphate <=> Glycerone phosphate. sn-Glycerol 3-phosphate + NAD+ <=> Glycerone phosphate + NADH + H+ (R00842, EC 1.1.1.94). Catalysed by glycerol-3-phosphate dehydrogenase (NAD(P)+): gpsA (FUAX_16540).
  1-Acyl-sn-glycerol 3-phosphate => Phosphatidate. Phosphatidate + CoA <=> 1-Acyl-sn-glycerol 3-phosphate + Acyl-CoA (R02241, EC 2.3.1.51). Catalysed by 1-acyl-sn-glycerol-3-phosphate acyltransferase: FUAX_08850.
  sn-Glycerol 3-phosphate <=> Glycerone phosphate. sn-Glycerol 3-phosphate + NADP+ <=> Glycerone phosphate + NADPH + H+ (R00844, EC 1.1.1.94). Catalysed by glycerol-3-phosphate dehydrogenase (NAD(P)+): gpsA.
  sn-Glycerol 3-phosphate <=> Glycerone phosphate. sn-Glycerol 3-phosphate + FAD <=> Glycerone phosphate + FADH2 (R00848, EC 1.1.5.3). Catalysed by glycerol-3-phosphate dehydrogenase: glpA (FUAX_00870).
  sn-Glycero-3-phosphoethanolamine => Ethanolamine + sn-Glycerol 3-phosphate. sn-Glycero-3-phosphoethanolamine + H2O <=> Ethanolamine + sn-Glycerol 3-phosphate (R01470, EC 3.1.4.46). Catalysed by glycerophosphoryl diester phosphodiesterase: FUAX_10030, glpQ, FUAX_40470.
  Phosphatidylglycerol => Cardiolipin. 2 Phosphatidylglycerol <=> Cardiolipin + Glycerol (R07390, EC 2.7.8.-). Catalysed by cardiolipin synthase A/B: cls (FUAX_45800).

This pathway is Glycerophospholipid metabolism - Fulvitalea axinellae.
KEGG pathway fax00564
Class: Metabolism > Lipid metabolism

[Modules complete in this genome]
  Phosphatidylcholine (PC) biosynthesis, PE => PC (M00091)
  Phosphatidylethanolamine (PE) biosynthesis, PA => PS => PE (M00093)
